Organism: Daucus carota
Source: MapMan bin assignment (PLAZA 5.0)

Beta-1,3-galactosyltransferase (9):
DCAR_022568, DCAR_019272, DCAR_023124, DCAR_014790, DCAR_001482, DCAR_007727, DCAR_012945, DCAR_017166, DCAR_013071

Beta-1,6-galactosyltransferase (1):
DCAR_012184

Beta-1,6-glucuronosyltransferase (1):
DCAR_013971

Beta-1,3-arabinofuranosyltransferase (1):
DCAR_024430

MapMan bin: Cell wall organisation > hemicellulose > arabinogalactan > biosynthesis
Identifier: 21.2.5.1
Parent bin: Cell wall organisation > hemicellulose > arabinogalactan
Child terms with annotated genes: Cell wall organisation > hemicellulose > arabinogalactan > biosynthesis > beta-1,3-galactosyltransferase (9); Cell wall organisation > hemicellulose > arabinogalactan > biosynthesis > beta-1,6-galactosyltransferase (1); Cell wall organisation > hemicellulose > arabinogalactan > biosynthesis > beta-1,6-glucuronosyltransferase (1); Cell wall organisation > hemicellulose > arabinogalactan > biosynthesis > beta-1,3-arabinofuranosyltransferase (RAY) (1)
